D-ribose degradation in Streptomyces davaonensis JCM 4913

Class: Carbohydrate metabolism. Proteins placed by automatic annotation (unreviewed entries).

Sub-pathway: D-ribose 5-phosphate from beta-D-ribopyranose
Step 1 of 2: D-ribose pyranase (EC 5.4.99.62). Genes: rbsD (BN159_5548, K4R9V9)
  beta-D-ribopyranose = beta-D-ribofuranose [RHEA:25432]
Step 2 of 2: ribokinase (EC 2.7.1.15). Genes: rbsK (BN159_6412, K4R3E6), rbsK (BN159_5549, K4R9B1)
  D-ribose + ATP = D-ribose 5-phosphate + ADP + H(+) [RHEA:13697]
